16bestgem Desmarestia herbacea MALE: zymosterol biosynthesis
Organism: Desmarestia herbacea
4 reactions and 4 genes.

- 4α-methyl-zymosterol + 3 dioxygen + 6 a ferrocytochrome b5 + 5 H+ → 4α-carboxy-5α-cholesta-8,24-dien-3β-ol + 6 a ferricytochrome b5 + 4 H2O in the cytosol. 4-methylsterol monooxygenase, encoded by D_herbacea_M_contig64_13688_1.
- lanosterol + 3 dioxygen + 3 a reduced [NADPH-hemoprotein reductase] → 4,4-dimethyl-5-α-cholesta-8,14,24-trien-3-β-ol + formate + 3 an oxidized [NADPH-hemoprotein reductase] + 4 H2O + H+ in the cytosol. Lanosterol,NADPH:oxygen oxidoreductase (14-methyl cleaving), encoded by D_herbacea_M_contig125_1734_1.
- 4,4-dimethyl-5-α-cholesta-8,14,24-trien-3-β-ol + NADPH + H+ → 14-demethyllanosterol + NADP+ in the cytosol. 14-demethyllanosterol Δ14 reductase, encoded by (D_herbacea_M_contig571_12932_1) or (D_herbacea_M_contig556_12701_1).
- 14-demethyllanosterol + 3 dioxygen + 6 a ferrocytochrome b5 + 5 H+ → 4α-carboxy-4β-methyl-5α-cholesta-8,24-dien-3β-ol + 6 a ferricytochrome b5 + 4 H2O in the cytosol. C-4 methylsterol oxidase, encoded by D_herbacea_M_contig64_13688_1.

Genes: D_herbacea_M_contig64_13688_1, D_herbacea_M_contig125_1734_1, D_herbacea_M_contig571_12932_1, D_herbacea_M_contig556_12701_1